N-acetylneuraminate degradation in Cryptobacterium curtum DSM 15641

Class: Amino-sugar metabolism. Proteins placed by automatic annotation (unreviewed entries).

Sub-pathway: D-fructose 6-phosphate from N-acetylneuraminate
Step 3 of 5: N-acylglucosamine-6-phosphate 2-epimerase (EC 5.1.3.9). Genes: nanE (Ccur_06740, C7MN94)
  an N-acyl-D-glucosamine 6-phosphate = an N-acyl-D-mannosamine 6-phosphate [RHEA:23932]
Step 5 of 5: glucosamine-6-phosphate deaminase (EC 3.5.99.6). Genes: nagB (Ccur_06760, C7MN96)
  alpha-D-glucosamine 6-phosphate + H2O = beta-D-fructose 6-phosphate + NH4(+) [RHEA:12172]
